# Rap1 signaling pathway - Bos taurus (cow)
KEGG pathway bta04015
Organism: Bos taurus (cow) (Eukaryotes > Animals > Mammals > Artiodactyla)
Derived from the reference map by orthology, which does not show that the pathway is active here.
Class: Environmental Information Processing > Signal transduction

Rap1 is a small GTPase that controls diverse processes, such as cell adhesion, cell-cell junction formation and cell polarity. Like all G proteins, Rap1 cycles between an inactive GDP-bound and an active GTP-bound conformation. A variety of extracellular signals control this cycle through the regulation of several unique guanine nucleotide exchange factors (GEFs) and GTPase activating proteins (GAPs). Rap1 plays a dominant role in the control of cell-cell and cell-matrix interactions by regulating the function of integrins and other adhesion molecules in various cell types. Rap1 also regulates MAP kinase (MAPK) activity in a manner highly dependent on the context of cell types.

## Interactions and regulation (reference wiring, genes placed by orthology)
- DRD2/CNR1 activates GNAI1 group (GNAI1, GNAI2, GNAI3, GNAO1).
- Calcium cation binds CALM2 group (CALM2, CALM, CALM3, CALML5, CALML4, CALM1, CALML6, 104973792 [CALM]).
- CALM2 group activates ADCY1 group (ADCY1, ADCY2, ADCY3, ADCY4, ADCY5, ADCY6, ADCY7, ADCY8, ADCY9).
- ADCY1 group activates 3',5'-Cyclic AMP.
- 3',5'-Cyclic AMP activates RAPGEF3/RAPGEF4.
- RAPGEF3/RAPGEF4 activates RAP1A/RAP1B/789148 [RAP1B].
- MRAS inhibits RAPGEF5.
- RAPGEF5 activates RAP1A/RAP1B/789148 [RAP1B].
- GDP binds RAP1A/RAP1B/789148 [RAP1B].
- DOCK4 activates RAP1A/RAP1B/789148 [RAP1B].
- RAP1GAP activates RAP1A/RAP1B/789148 [RAP1B].
- RAP1A/RAP1B/789148 [RAP1B] activates APBB1IP, ARAP3, the complex of SRC + FARP2, the complex of VAV2/VAV3/VAV1 + TIAM1, AFDN, KRIT1, RGS14, RASSF5, PRKD1/PRKD3/PRKD2, BRAF, MAP2K3/MAP2K6, PIK3CA group (PIK3CA, PIK3CD, PIK3CB, PIK3CG, PIK3R1, PIK3R2, PIK3R3, PIK3R5) and PLCE1.
- RAP1A/RAP1B/789148 [RAP1B] inhibits ID1 and RALGDS.
- RALGDS activates RALA/RALB and RAC1/RAC2/RAC3.
- ID1 inhibits THBS1.
- ARAP3 activates RHOA.
- RHOA activates ACTB/ACTG1.
- APBB1IP activates TLN2/TLN1, PFN4 group (PFN4, PFN1, PFN3, PFN2) and VASP/ENAH/EVL.
- TLN2/TLN1 activates ITGA2B/ITGB3.
- VASP/ENAH/EVL activates ACTB/ACTG1.
- PFN4 group activates ACTB/ACTG1.
- The complex of SRC + FARP2 activates CDC42.
- CDC42 activates ACTB/ACTG1 and the complex of PRKCZ/PRKCI + PARD6A/PARD6G/PARD6B + PARD3.
- RASSF5 activates ITGAL group (ITGAL, ITGAM, ITGB2, ITGB1).
- RGS14 activates ITGAL group.
- KRIT1 activates CTNNB1.
- CTNNB1 activates CDH1.
- AFDN activates CTNND1.
- AFDN inhibits SIPA1.
- SIPA1 activates RAP1A/RAP1B/789148 [RAP1B].
- CTNND1 activates CDH1.
- The complex of VAV2/VAV3/VAV1 + TIAM1 activates RAC1/RAC2/RAC3.
- RAC1/RAC2/RAC3 activates the complex of PRKCZ/PRKCI + PARD6A/PARD6G/PARD6B + PARD3.
- PIK3CA group activates AKT3/AKT1/AKT2.
- MAP2K3/MAP2K6 activates MAPK12 group (MAPK12, MAPK14, MAPK13, MAPK11).
- BRAF activates MAP2K1/MAP2K2/101905399 [MAP2K1].
- MAP2K1/MAP2K2/101905399 [MAP2K1] activates MAPK1/MAPK3 by phosphorylation.
- PRKD1/PRKD3/PRKD2 activates ITGAL group.
- F2R group (F2R, F2RL3, P2RY1, LPAR1, LPAR2, LPAR3, LPAR4, LPAR5, ADORA2A, ADORA2B) activates GNAS and GNAQ.
- GNAQ activates PLCB4 group (PLCB4, PLCB1, PLCB2, PLCB3).
- PLCB4 group activates Diacylglycerol and Calcium cation.
- Calcium cation activates RASGRP2.
- RASGRP2 activates RAP1A/RAP1B/789148 [RAP1B].
- Diacylglycerol activates RASGRP3.
- RASGRP3 activates RAP1A/RAP1B/789148 [RAP1B].
- GNAS activates ADCY1 group.
- SIPA1L1 activates RAP1A/RAP1B/789148 [RAP1B].
- SIPA1L2 activates RAP1A/RAP1B/789148 [RAP1B].
- EGF group (EGF, FGF1, FGF2, FGF17, FGF8, FGF10, FGF22, FGF18, FGF5, FGF20, FGF6, FGF16, FGF9, FGF7, FGF4, FGF3, FGF19, FGF21, FGF23, NGF, INS, IGF1, PDGFA, PDGFB, PDGFD, PDGFC, CSF1, KITLG, VEGFA, VEGFB, PGF, VEGFC, VEGFD, HGF, ANGPT1, ANGPT2, ANGPT4, EFNA1, EFNA3, EFNA2, EFNA4, EFNA5) activates EGFR group (EGFR, FGFR1, FGFR2, FGFR3, FGFR4, NGFR, INSR, IGF1R, PDGFRA, PDGFRB, CSF1R, KIT, FLT1, FLT4, KDR, MET, TEK, EPHA2).
- EGFR group activates PLCB4 group and CRK/CRKL.
- CRK/CRKL activates RAPGEF1.
- RAPGEF1 activates RAP1A/RAP1B/789148 [RAP1B].
- CDH1 activates RAPGEF1.
- BCAR1 activates CRK/CRKL.
- uncharacterized LOC785283 group (uncharacterized LOC785283, immunoglobulin iota chain-like, 100300850 [TRAV], 100300510 [TRBV], 509513 [TRBV]) activates LAT.
- LAT activates the complex of LCP2 + FYB1 + SKAP1.
- CTNNB1 activates MAGI1/MAGI2/MAGI3.
- MAGI1/MAGI2/MAGI3 activates RAPGEF2/RAPGEF6.
- RAPGEF2/RAPGEF6 activates RAP1A/RAP1B/789148 [RAP1B].
- PLCG1 activates Diacylglycerol and Calcium cation.
- Diacylglycerol activates PRKCA/PRKCB/PRKCG.
- PRKCA/PRKCB/PRKCG activates PRKD1/PRKD3/PRKD2.
- PRKD1/PRKD3/PRKD2 activates RAP1A/RAP1B/789148 [RAP1B].
- The complex of LCP2 + SKAP1 activates RAP1A/RAP1B/789148 [RAP1B].
- GTP binds RAP1A/RAP1B/789148 [RAP1B].
- HRAS group (HRAS, KRAS, NRAS, RRAS, 100847184 [HRAS]) activates BRAF, RAF1 and PLCE1.
- HRAS group binds GTP.
- RAF1 activates MAP2K1/MAP2K2/101905399 [MAP2K1].

## Genes
- PIK3CA (282306): phosphatidylinositol 4,5-bisphosphate 3-kinase catalytic subunit alpha isoform [K00922; EC 2.7.1.153]
- PIK3CD (504531): phosphatidylinositol 4,5-bisphosphate 3-kinase catalytic subunit delta isoform [K00922; EC 2.7.1.153]
- PIK3CB (517948): phosphatidylinositol 4,5-bisphosphate 3-kinase catalytic subunit beta isoform [K00922; EC 2.7.1.153]
- PIK3CG (530001): phosphatidylinositol 4,5-bisphosphate 3-kinase catalytic subunit gamma isoform [K00922; EC 2.7.1.153]
- PLCG1 (281987): 1-phosphatidylinositol 4,5-bisphosphate phosphodiesterase gamma-1 [K01116; EC 3.1.4.11]
- CTNNB1 (539003): catenin beta-1 [K02105]
- CALM2 (100297344): calmodulin-2 [K02183]
- 104973792: uncharacterized protein LOC104973792 [K02183]
- CALM (326597): calmodulin [K02183]
- CALM3 (520277): calmodulin-3 [K02183]
- CALML5 (520404): calmodulin-like protein 5 [K02183]
- CALML4 (539277): calmodulin-like protein 4 [K02183]
- CALM1 (617095): calmodulin-1 [K02183]
- CALML6 (617412): LOW QUALITY PROTEIN: calmodulin-like protein 6 [K02183]
- NGF (281350): beta-nerve growth factor precursor [K02582]
- NGFR (353110): tumor necrosis factor receptor superfamily member 16 precursor [K02583]
- PIK3R1 (282307): phosphatidylinositol 3-kinase regulatory subunit alpha [K02649]
- PIK3R2 (282308): phosphatidylinositol 3-kinase regulatory subunit beta [K02649]
- PIK3R3 (286865): phosphatidylinositol 3-kinase regulatory subunit gamma [K02649]
- PIK3R5 (614838): phosphoinositide 3-kinase regulatory subunit 5 isoform X3 [K02649]
- PRKCA (282001): protein kinase C alpha type [K02677; EC 2.7.11.13]
- HRAS (100298939): GTPase HRas isoform 1 [K02833]
- 100847184: GTPase HRas-like [K02833]
- F2R (526585): proteinase-activated receptor 1 precursor [K03914]
- DRD2 (281126): D(2) dopamine receptor [K04145]
- F2RL3 (538963): proteinase-activated receptor 4 precursor [K04236]
- PARD3 (527964): partitioning defective 3 homolog isoform X1 [K04237]
- ADORA2A (617828): adenosine receptor A2a [K04266]
- ADORA2B (529760): adenosine receptor A2b [K04267]
- P2RY1 (281963): P2Y purinoceptor 1 [K04270]
- LPAR4 (539738): lysophosphatidic acid receptor 4 [K04275]
- CNR1 (100299449): cannabinoid receptor 1 [K04277]
- LPAR1 (281136): lysophosphatidic acid receptor 1 [K04289]
- LPAR2 (509748): lysophosphatidic acid receptor 2 [K04291]
- LPAR3 (532829): lysophosphatidic acid receptor 3 [K04294]
- RAPGEF4 (537312): rap guanine nucleotide exchange factor 4 [K04351]
- RAP1A (282031): ras-related protein Rap-1A [K04353]
- EGF (530315): LOW QUALITY PROTEIN: pro-epidermal growth factor [K04357]
- FGF17 (100300257): fibroblast growth factor 17 isoform X1 [K04358]
- FGF8 (326284): fibroblast growth factor 8 precursor [K04358]
- FGF10 (326285): fibroblast growth factor 10 precursor [K04358]
- FGF22 (519657): fibroblast growth factor 22 precursor [K04358]
- FGF18 (533929): fibroblast growth factor 18 precursor [K04358]
- FGF5 (536771): fibroblast growth factor 5 precursor [K04358]
- FGF20 (539083): fibroblast growth factor 20 [K04358]
- FGF6 (540317): fibroblast growth factor 6 [K04358]
- FGF16 (540758): fibroblast growth factor 16 [K04358]
- FGF9 (613731): fibroblast growth factor 9 [K04358]
- FGF7 (616885): fibroblast growth factor 7 precursor [K04358]
- FGF4 (618474): fibroblast growth factor 4 precursor [K04358]
- FGF3 (618481): fibroblast growth factor 3 [K04358]
- PDGFA (505908): platelet-derived growth factor subunit A precursor [K04359]
- EGFR (407217): epidermal growth factor receptor [K04361; EC 2.7.10.1]
- FGFR1 (281768): fibroblast growth factor receptor 1 precursor [K04362; EC 2.7.10.1]
- PDGFRA (282301): platelet-derived growth factor receptor alpha precursor [K04363; EC 2.7.10.1]
- BRAF (536051): serine/threonine-protein kinase B-raf isoform X9 [K04365; EC 2.7.11.1]
- RAF1 (521196): RAF proto-oncogene serine/threonine-protein kinase [K04366; EC 2.7.11.1]
- 101905399: LOW QUALITY PROTEIN: dual specificity mitogen-activated protein kinase kinase 1-like [K04368; EC 2.7.12.2]
- MAP2K1 (533199): dual specificity mitogen-activated protein kinase kinase 1 [K04368; EC 2.7.12.2]
- MAP2K2 (510434): dual specificity mitogen-activated protein kinase kinase 2 [K04369; EC 2.7.12.2]
- MAPK1 (327672): mitogen-activated protein kinase 1 [K04371; EC 2.7.11.24]
- MAPK3 (531391): mitogen-activated protein kinase 3 [K04371; EC 2.7.11.24]
- RAC1 (281440): ras-related C3 botulinum toxin substrate 1 [K04392]
- CDC42 (532712): cell division control protein 42 homolog [K04393]
- MAP2K3 (516039): dual specificity mitogen-activated protein kinase kinase 3 [K04432; EC 2.7.12.2]
- MAP2K6 (286883): dual specificity mitogen-activated protein kinase kinase 6 [K04433; EC 2.7.12.2]
- CRK (512841): adapter molecule crk [K04438]
- CRKL (518180): crk-like protein [K04438]
- MAPK12 (512943): mitogen-activated protein kinase 12 [K04441; EC 2.7.11.24]
- MAPK14 (534492): mitogen-activated protein kinase 14 [K04441; EC 2.7.11.24]
- MAPK13 (535327): mitogen-activated protein kinase 13 [K04441; EC 2.7.11.24]
- MAPK11 (618906): mitogen-activated protein kinase 11 [K04441; EC 2.7.11.24]
- AKT3 (100137872): RAC-gamma serine/threonine-protein kinase [K04456; EC 2.7.11.1]
- AKT1 (280991): RAC-alpha serine/threonine-protein kinase [K04456; EC 2.7.11.1]
- AKT2 (534923): RAC-beta serine/threonine-protein kinase [K04456; EC 2.7.11.1]
- RHOA (338049): transforming protein RhoA [K04513]
- INS (280829): insulin preproprotein [K04526]
- INSR (408017): insulin receptor isoform X1 [K04527; EC 2.7.10.1]
- GNAO1 (281792): guanine nucleotide-binding protein G(o) subunit alpha [K04534]
- GNAI1 (281790): guanine nucleotide-binding protein G(i) subunit alpha-1 [K04630]
- GNAI2 (281791): guanine nucleotide-binding protein G(i) subunit alpha-2 [K04630]
- GNAI3 (539521): guanine nucleotide-binding protein G(i) subunit alpha-3 [K04630]
- GNAS (281793): SCG6 (secretogranin VI) isoform SCG6 precursor [K04632]
- GNAQ (536654): guanine nucleotide-binding protein G(q) subunit alpha [K04634]
- ID1 (497011): DNA-binding protein inhibitor ID-1 [K04680]
- IGF1R (281848): insulin-like growth factor 1 receptor precursor [K05087; EC 2.7.10.1]
- PDGFRB (527165): platelet-derived growth factor receptor beta precursor [K05089; EC 2.7.10.1]
- CSF1R (509418): macrophage colony-stimulating factor 1 receptor precursor [K05090; EC 2.7.10.1]
- KIT (280832): mast/stem cell growth factor receptor Kit precursor [K05091; EC 2.7.10.1]
- FGFR2 (404193): fibroblast growth factor receptor 2 [K05093; EC 2.7.10.1]
- FGFR3 (281769): fibroblast growth factor receptor 3 precursor [K05094; EC 2.7.10.1]
- FGFR4 (317696): fibroblast growth factor receptor 4 precursor [K05095; EC 2.7.10.1]
- FLT1 (503620): vascular endothelial growth factor receptor 1 precursor [K05096; EC 2.7.10.1]
- FLT4 (338031): vascular endothelial growth factor receptor 3 isoform X1 [K05097; EC 2.7.10.1]
- KDR (407170): vascular endothelial growth factor receptor 2 precursor [K05098; EC 2.7.10.1]
- MET (280855): hepatocyte growth factor receptor precursor [K05099; EC 2.7.10.1]
- EPHA2 (512798): ephrin type-A receptor 2 precursor [K05103; EC 2.7.10.1]
- TEK (280939): angiopoietin-1 receptor precursor [K05121; EC 2.7.10.1]
- GRIN1 (100336579): glutamate receptor ionotropic, NMDA 1 isoform X1 [K05208]
- GRIN2A (524212): glutamate receptor ionotropic, NMDA 2A [K05209]
- GRIN2B (537804): glutamate receptor ionotropic, NMDA 2B precursor [K05210]
- VEGFA (281572): vascular endothelial growth factor A isoform 3 precursor [K05448]
- VEGFC (282122): vascular endothelial growth factor C precursor [K05449]
- VEGFD (286799): vascular endothelial growth factor D precursor [K05449]
- PDGFD (525931): platelet-derived growth factor D [K05450]
- PDGFC (613787): platelet-derived growth factor C isoform X1 [K05450]
- CSF1 (281094): macrophage colony-stimulating factor 1 precursor [K05453]
- IGF1 (281239): insulin-like growth factor I preproprotein [K05459]
- HGF (282879): hepatocyte growth factor precursor [K05460]
- KITLG (281885): kit ligand precursor [K05461]
- EFNA1 (507319): ephrin-A1 precursor [K05462]
- EFNA3 (540776): ephrin-A3 precursor [K05462]
- EFNA2 (614453): ephrin-A2 precursor [K05462]
- EFNA4 (615879): ephrin-A4 precursor [K05462]
- EFNA5 (616742): ephrin-A5 precursor [K05462]
- ANGPT1 (282140): angiopoietin-1 precursor [K05465]
- ANGPT2 (282141): angiopoietin-2 precursor [K05466]
- ANGPT4 (617915): angiopoietin-4 precursor [K05467]
- MAGI2 (100298336): membrane-associated guanylate kinase, WW and PDZ domain-containing protein 2 isoform X1 [K05629]
- MAGI1 (783484): membrane-associated guanylate kinase, WW and PDZ domain-containing protein 1 isoform X23 [K05631]
- CDH1 (282637): cadherin-1 precursor [K05689]
- CTNND1 (515187): catenin delta-1 [K05690]
- ACTB (280979): actin, cytoplasmic 1 [K05692]
- ACTG1 (404122): actin, cytoplasmic 2 [K05692]
- AFDN (504856): afadin isoform X6 [K05702]
- SRC (535742): proto-oncogene tyrosine-protein kinase Src [K05704; EC 2.7.10.2]
- ITGAL (281874): integrin alpha-L precursor [K05718]
- ITGB1 (281876): integrin beta-1 precursor [K05719]
- BCAR1 (527550): breast cancer anti-estrogen resistance protein 1 [K05726]
- VAV2 (515718): guanine nucleotide exchange factor VAV2 isoform X1 [K05730]
- VAV3 (521961): guanine nucleotide exchange factor VAV3 isoform X1 [K05730]
- VAV1 (617345): proto-oncogene vav [K05730]
- TIAM1 (536517): rho guanine nucleotide exchange factor TIAM1 isoform X1 [K05731]
- ENAH (513095): protein enabled homolog isoform X12 [K05746]
- PFN4 (508874): profilin-4 [K05759]
- PFN1 (513895): profilin-1 [K05759]
- PFN3 (521379): profilin-3 [K05759]
- PFN2 (539034): profilin-2 [K05759]
- PLCB4 (281985): 1-phosphatidylinositol 4,5-bisphosphate phosphodiesterase beta-4 [K05858; EC 3.1.4.11]
- PLCB1 (287026): 1-phosphatidylinositol 4,5-bisphosphate phosphodiesterase beta-1 [K05858; EC 3.1.4.11]
- PLCB2 (508888): 1-phosphatidylinositol 4,5-bisphosphate phosphodiesterase beta-2 [K05858; EC 3.1.4.11]
- PLCB3 (515669): 1-phosphatidylinositol 4,5-bisphosphate phosphodiesterase beta-3 [K05858; EC 3.1.4.11]
- PLCE1 (519037): 1-phosphatidylinositol 4,5-bisphosphate phosphodiesterase epsilon-1 [K05860; EC 3.1.4.11]
- PRKCI (528478): protein kinase C iota type [K06069; EC 2.7.11.13]
- PRKD1 (533270): serine/threonine-protein kinase D1 isoform X1 [K06070; EC 2.7.11.13]
- PRKD3 (538447): serine/threonine-protein kinase D3 [K06070; EC 2.7.11.13]
- PRKD2 (782793): serine/threonine-protein kinase D2 [K06070; EC 2.7.11.13]
- FARP2 (514637): FERM, ARHGEF and pleckstrin domain-containing protein 2 isoform X1 [K06082]
- PARD6A (524653): partitioning defective 6 homolog alpha [K06093]
- PARD6G (539292): partitioning defective 6 homolog gamma [K06093]
- PARD6B (539687): partitioning defective 6 homolog beta [K06093]
- MAGI3 (532952): membrane-associated guanylate kinase-related [K06112]
- TLN2 (528252): talin-2 isoform X1 [K06271]
- TLN1 (783470): talin-1 [K06271]
- VASP (514902): vasodilator-stimulated phosphoprotein [K06274]
- RAPGEF1 (520454): Rap guanine nucleotide exchange factor 1 [K06277]
- ITGAM (407124): integrin alpha-M precursor [K06461]
- ITGB2 (281877): integrin beta-2 precursor [K06464]
- ITGA2B (515011): integrin alpha-IIb [K06476]
- ITGB3 (282642): integrin beta-3 precursor [K06493]
- LCP2 (513244): lymphocyte cytosolic protein 2 [K07361]
- LAT (514735): linker for activation of T-cells family member 1 precursor [K07362]
- KRAS (541140): GTPase KRas [K07827]
- NRAS (506322): GTPase NRas [K07828]
- RRAS (616503): ras-related protein R-Ras [K07829]
- MRAS (540803): ras-related protein M-Ras [K07831]
- RALA (538477): ras-related protein Ral-A [K07834]
- RALB (505238): ras-related protein Ral-B [K07835]
- RAP1B (327708): ras-related protein Rap-1b [K07836]
- 789148: ras-related protein Rap-1b [K07836]
- RAC2 (327671): ras-related C3 botulinum toxin substrate 2 [K07860]
- RAC3 (619066): ras-related C3 botulinum toxin substrate 3 [K07861]
- SIPA1 (508234): signal-induced proliferation-associated gene 1 [K08013]
- RAPGEF3 (535383): rap guanine nucleotide exchange factor 3 [K08014]
- RASSF5 (539767): ras association domain-containing protein 5 [K08015]
- RAPGEF2 (100139484): rap guanine nucleotide exchange factor 2 [K08018]
- RAPGEF5 (519566): rap guanine nucleotide exchange factor 5 isoform X1 [K08019]
- RAPGEF6 (789597): rap guanine nucleotide exchange factor 6 isoform X2 [K08020]
- ADCY1 (281601): adenylate cyclase type 1 [K08041; EC 4.6.1.1]
- ADCY2 (510708): adenylate cyclase type 2 [K08042; EC 4.6.1.1]
- ADCY3 (535603): adenylate cyclase type 3 [K08043; EC 4.6.1.1]
- ADCY4 (788151): adenylate cyclase type 4 [K08044; EC 4.6.1.1]
- ADCY5 (505740): adenylate cyclase type 5 [K08045; EC 4.6.1.1]
- ADCY6 (509936): adenylate cyclase type 6 [K08046; EC 4.6.1.1]
- ADCY7 (281603): adenylate cyclase type 7 [K08047; EC 4.6.1.1]
- ADCY8 (535017): adenylate cyclase type 8 [K08048; EC 4.6.1.1]
- ADCY9 (525482): adenylate cyclase type 9 [K08049; EC 4.6.1.1]
- LPAR5 (507598): lysophosphatidic acid receptor 5 [K08390]
- RALGDS (513723): ral guanine nucleotide dissociation stimulator [K08732]
- 100300850: T cell receptor alpha chain V region [K10784]
- uncharacterized LOC785283 (785283): K10784 T cell receptor alpha chain V region [K10784]
- 100300510: T-cell receptor beta chain V region [K10785]
- 509513: T-cell receptor beta chain V region [K10785]
- immunoglobulin iota chain-like (510649): K10785 T-cell receptor beta chain V region [K10785]
- RASGRP2 (512056): RAS guanyl-releasing protein 2 [K12361]
- RASGRP3 (523745): ras guanyl-releasing protein 3 [K12362]
- ARAP3 (112447442): arf-GAP with Rho-GAP domain, ANK repeat and PH domain-containing protein 3 isoform X1 [K12490]
- THBS1 (281530): thrombospondin-1 precursor [K16857]
- VEGFB (282121): vascular endothelial growth factor B precursor [K16858]
- PGF (280894): placenta growth factor precursor [K16859]
- PDGFB (540106): platelet-derived growth factor subunit B precursor [K17386]
- DOCK4 (534227): dedicator of cytokinesis protein 4 isoform X2 [K17697]
- FYB1 (535347): FYN binding protein [K17698]
- SKAP1 (506769): src kinase associated phosphoprotein 1 [K17699]
- RAP1GAP (532839): RAP1 GTPase activating protein 1 [K17700]
- SIPA1L1 (787248): signal-induced proliferation-associated 1 like protein 1 [K17701]
- SIPA1L2 (535132): signal-induced proliferation-associated 1 like protein 2 [K17702]
- SIPA1L3 (513625): signal-induced proliferation-associated 1 like protein 3 [K17703]
- APBB1IP (533670): amyloid beta A4 precursor protein-binding family B member 1-interacting protein [K17704]
- KRIT1 (407996): krev interaction trapped protein 1 [K17705]
- RGS14 (532605): regulator of G-protein signaling 14 [K17706]
- FGF1 (281160): fibroblast growth factor 1 [K18496]
- FGF2 (281161): fibroblast growth factor 2 precursor [K18497]
- PRKCZ (286877): protein kinase C zeta type [K18952; EC 2.7.11.13]
- PRKCB (282325): protein kinase C beta type [K19662; EC 2.7.11.13]
- PRKCG (282002): protein kinase C gamma type [K19663; EC 2.7.11.13]
- FGF23 (530239): fibroblast growth factor 23 [K22428]
- FGF21 (785576): fibroblast growth factor 21 [K22429]
- FGF19 (521475): fibroblast growth factor 19 [K22603]
- EVL (506201): Ena/VASP-like protein [K23487]
